Organism: Bubalus bubalis. Proteins placed by automatic annotation (unreviewed entries).

Member: fructose-bisphosphatase (EC 3.1.3.11). Genes: FBP2 (L7XCJ2), FBP1 (A0A088FCA3)
  beta-D-fructose 1,6-bisphosphate + H2O = beta-D-fructose 6-phosphate + phosphate [RHEA:11064]
Member: glucose-6-phosphatase (EC 3.1.3.9). Genes: G6PC (A0A088FCA6)
  D-glucose 6-phosphate + H2O = D-glucose + phosphate [RHEA:16689]

Pathway: gluconeogenesis (carbohydrate biosynthesis) in Bubalus bubalis.
